Organism: Paenalkalicoccus suaedae M4U3P1, genome GCF_006965545.2 (Bacilli); 11 of 11 orthologous groups of one pathway present.

- MurA, UDP-N-acetylglucosamine enolpyruvyl transferase (COG0766; EC 2.5.1.7): FLK61_RS17905 (WP_176010714.1, 436 aa), FLK61_RS18105 (WP_176010748.1, 428 aa)
- MurB, UDP-N-acetylmuramate dehydrogenase (COG0812; 1.3.1.98): FLK61_RS03620 (WP_176008171.1, 306 aa)
- MurC, UDP-N-acetylmuramate-alanine ligase (COG0773; EC 6.3.2.8): FLK61_RS14315 (WP_176010071.1, 434 aa)
- MurD, UDP-N-acetylmuramoylalanine-D-glutamate ligase (COG0771; EC 6.3.2.9): FLK61_RS11285 (WP_283811843.1, 448 aa)
- MurE, UDP-N-acetylmuramyl tripeptide synthase (COG0769; EC 6.3.2.13): FLK61_RS02455 (WP_176007955.1, 509 aa), FLK61_RS11300 (WP_176009561.1, 488 aa)
- MurF, UDP-N-acetylmuramyl pentapeptide synthase (COG0770; EC 6.3.2.10): FLK61_RS04895 (WP_176008395.1, 452 aa), FLK61_RS11295 (WP_176009560.1, 383 aa)
- Rfe, UDP-N-acetylmuramyl pentapeptide phosphotransferase/UDP-N-acetylglucosamine-1-phosphate transferase (COG0472; EC 2.7.8.13): FLK61_RS11290 (WP_176009559.1, 324 aa), FLK61_RS15990 (WP_176010359.1, 352 aa)
- MurG, UDP-N-acetylglucosamine:LPS N-acetylglucosamine transferase (COG0707; EC 2.4.1.227): FLK61_RS11275 (WP_176009557.1, 367 aa)
- MurI, Glutamate racemase (COG0796; EC 5.1.1.3): FLK61_RS13705 (WP_176009954.1, 279 aa)
- DdlA, D-alanine-D-alanine ligase (COG1181; EC 6.3.2.4): FLK61_RS04890 (WP_176008394.1, 356 aa), FLK61_RS05270 (WP_176008463.1, 714 aa)
- Alr, Alanine racemase (COG0787; EC 5.1.1.1): FLK61_RS03945 (WP_249777677.1, 390 aa)

Pathway or system: Mureine biosynthesis.
